RNA biosynthesis > RNA polymerase II-dependent transcription > transcription initiation > TFIIh basal transcription factor complex > CAK kinase module
Oryza brachyantha, MapMan bin assignment (PLAZA 5.0)

Identifier: 15.3.3.5.2
Parent bin: RNA biosynthesis > RNA polymerase II-dependent transcription > transcription initiation > TFIIh basal transcription factor complex
Child terms with annotated genes: RNA biosynthesis > RNA polymerase II-dependent transcription > transcription initiation > TFIIh basal transcription factor complex > CAK kinase module > cyclin component (1); RNA biosynthesis > RNA polymerase II-dependent transcription > transcription initiation > TFIIh basal transcription factor complex > CAK kinase module > cyclin-dependent kinase component (1); RNA biosynthesis > RNA polymerase II-dependent transcription > transcription initiation > TFIIh basal transcription factor complex > CAK kinase module > scaffolding component TFB3 (2)

RNA biosynthesis > RNA polymerase II-dependent transcription > transcription initiation > TFIIh basal transcription factor complex > CAK kinase module > cyclin component (1):
LOC102706645

RNA biosynthesis > RNA polymerase II-dependent transcription > transcription initiation > TFIIh basal transcription factor complex > CAK kinase module > cyclin-dependent kinase component (1):
OB05G23190

RNA biosynthesis > RNA polymerase II-dependent transcription > transcription initiation > TFIIh basal transcription factor complex > CAK kinase module > scaffolding component TFB3 (2):
LOC102717716 LOC102713407
